Organism: Zea mays
Source: MapMan bin assignment (MapMan store resource 537)

Genes assigned to this bin (1):
- LOC103647118 (E3 ubiquitin-protein ligase listerin)

MapMan bin: RNA processing > RNA homeostasis > NGD No-Go Decay > Ribosome-associated Quality Control (RQC) complex > E3 ubiquitin ligase component LTN1
Identifier: 16.4.7.2.1
Parent bin: RNA processing > RNA homeostasis > NGD No-Go Decay > Ribosome-associated Quality Control (RQC) complex
